Transport, Inner Membrane in Tistrella mobilis KA081020 065 (part 1 of 2)
Subsystem of EMBL GEMs Tistrella mobilis KA081020 065, a genome-scale metabolic model of Tistrella mobilis KA081020 065. It holds 168 reactions and 144 genes.
The model file names no subsystems; reactions are grouped by the subsystem or pathway that their identifiers have in BiGG, VMH, KEGG or MetaCyc, so a group may be only a fragment of its pathway.

1. 2-Acyl-sn-glycero-3-phosphoethanolamine (n-C12:0) transporter via facilitated diffusion (periplasm)
   2-Acyl-sn-glycero-3-phosphoethanolamine (n-C12:0) [periplasm] → 2-Acyl-sn-glycero-3-phosphoethanolamine (n-C12:0) [cytosol]

2. 2-Acyl-sn-glycero-3-phosphoethanolamine (n-C14:0) transporter via facilitated diffusion (periplasm)
   2-Acyl-sn-glycero-3-phosphoethanolamine (n-C14:0) [periplasm] → 2-Acyl-sn-glycero-3-phosphoethanolamine (n-C14:0) [cytosol]

3. 2-Acyl-sn-glycero-3-phosphoethanolamine (n-C14:1) transporter via facilitated diffusion (periplasm)
   2-Acyl-sn-glycero-3-phosphoethanolamine (n-C14:1) [periplasm] → 2-Acyl-sn-glycero-3-phosphoethanolamine (n-C14:1) [cytosol]

4. 2-Acyl-sn-glycero-3-phosphoethanolamine (n-C16:0) transporter via facilitated diffusion (periplasm)
   2-Acyl-sn-glycero-3-phosphoethanolamine (n-C16:0) [periplasm] → 2-Acyl-sn-glycero-3-phosphoethanolamine (n-C16:0) [cytosol]

5. 2-Acyl-sn-glycero-3-phosphoethanolamine (n-C16:1) transporter via facilitated diffusion (periplasm)
   2-Acyl-sn-glycero-3-phosphoethanolamine (n-C16:1) [periplasm] → 2-Acyl-sn-glycero-3-phosphoethanolamine (n-C16:1) [cytosol]

6. 2-Acyl-sn-glycero-3-phosphoethanolamine (n-C18:0) transporter via facilitated diffusion (periplasm)
   2-Acyl-sn-glycero-3-phosphoethanolamine (n-C18:0) [periplasm] → 2-Acyl-sn-glycero-3-phosphoethanolamine (n-C18:0) [cytosol]

7. 2-Acyl-sn-glycero-3-phosphoethanolamine (n-C18:1) transporter via facilitated diffusion (periplasm)
   2-Acyl-sn-glycero-3-phosphoethanolamine (n-C18:1) [periplasm] → 2-Acyl-sn-glycero-3-phosphoethanolamine (n-C18:1) [cytosol]

8. 2-Acyl-sn-glycero-3-phosphoglycerol (n-C14:1) transporter via facilitated diffusion (periplasm)
   2-Acyl-sn-glycero-3-phosphoglycerol (n-C14:1) [periplasm] → 2-Acyl-sn-glycero-3-phosphoglycerol (n-C14:1) [cytosol]

9. 2DHGLCNkt tpp
   H+ [periplasm] + 2-Dehydro-D-gluconate [periplasm] → H+ [cytosol] + 2-Dehydro-D-gluconate [cytosol]

10. D Glycerate 2 phosphate phosphate antiporter periplasm
   Phosphate [cytosol] + D-Glycerate 2-phosphate [periplasm] → D-Glycerate 2-phosphate [cytosol] + Phosphate [periplasm]

11. 3,4DHBZ1t LPAREN pp RPAREN
   H+ [periplasm] + 3,4-Dihydroxybenzoate [periplasm] ⇌ H+ [cytosol] + 3,4-Dihydroxybenzoate [cytosol]
   Genes: WP_014747630.1

12. H+/Isovalerate symport (periplasm)
   H+ [periplasm] + 3-Methylbutanoic acid [periplasm] → H+ [cytosol] + 3-Methylbutanoic acid [cytosol]
   Genes: WP_014744329.1

13. Na+/Isovalerate symport (periplasm)
   Sodium [periplasm] + 3-Methylbutanoic acid [periplasm] → Sodium [cytosol] + 3-Methylbutanoic acid [cytosol]
   Genes: WP_014744329.1

14. 3 Phospho D glycerate phosphate antiporter periplasm
   Phosphate [cytosol] + 3-Phospho-D-glycerate [periplasm] → 3-Phospho-D-glycerate [cytosol] + Phosphate [periplasm]

15. 4 hydroxyphenylacetate transport in via proton symport periplasm
   H+ [periplasm] + 4-Hydroxyphenylacetate [periplasm] → H+ [cytosol] + 4-Hydroxyphenylacetate [cytosol]
   Genes: WP_014745619.1

16. 4-hydroxy-L-threonine transport
   H+ [periplasm] + 4-Hydroxy-L-threonine [periplasm] ⇌ 4-Hydroxy-L-threonine [cytosol] + H+ [cytosol]

17. Cisaconitate transport periplasm
   Cis-Aconitate [periplasm] → Cis-Aconitate [cytosol]

18. Acetate reversible transport via proton symport (periplasm)
   Acetate [periplasm] + H+ [periplasm] ⇌ Acetate [cytosol] + H+ [cytosol]
   Genes: WP_014744329.1 or WP_014748125.1

19. Na+/Acetate symport (periplasm)
   Acetate [periplasm] + Sodium [periplasm] ⇌ Acetate [cytosol] + Sodium [cytosol]
   Genes: WP_014744329.1

20. Adenine transport via proton symport (reversible) (periplasm)
   Adenine [periplasm] + H+ [periplasm] ⇌ Adenine [cytosol] + H+ [cytosol]
   Genes: WP_014745470.1

21. L-alanine transport via ABC system (periplasm)
   ATP [cytosol] + H2O [cytosol] + L-Alanine [periplasm] → ADP [cytosol] + L-Alanine [cytosol] + H+ [cytosol] + Phosphate [cytosol]
   Genes: (K6J18_RS07825 [WP_014745562_1] and WP_014745563.1 and K6J18_RS07810 [WP_014745565_1] and WP_014748368.1 and WP_041604809.1) or (WP_014745563.1 and K6J18_RS07810 [WP_014745565_1] and WP_014746610.1 and WP_014748368.1 and WP_041604809.1) or (WP_014748348.1 and WP_014748349.1 and WP_014748350.1 and WP_014748351.1 and WP_014748360.1)

22. D-alanyl-D-alanine (DalaDala) transport via ABC system (periplasm)
   ATP [cytosol] + H2O [cytosol] + D-Alanyl-D-alanine [periplasm] → ADP [cytosol] + D-Alanyl-D-alanine [cytosol] + H+ [cytosol] + Phosphate [cytosol]
   Genes: (WP_014744701.1 and WP_014744936.1 and WP_014744937.1 and WP_014744938.1 and K6J18_RS22425 [WP_014753255_1]) or (WP_014744701.1 and WP_014744936.1 and WP_014744938.1 and WP_014747946.1 and K6J18_RS22425 [WP_014753255_1]) or (WP_014746530.1 and WP_014746531.1 and WP_014746532.1 and WP_014746533.1 and WP_014746534.1)

23. L-alanine transport in via sodium symport (periplasm)
   L-Alanine [periplasm] + Sodium [periplasm] → L-Alanine [cytosol] + Sodium [cytosol]
   Genes: WP_014746661.1

24. Arsenite transporter via sodium antiport (periplasm)
   Arsenite [cytosol] + Sodium [periplasm] → Sodium [cytosol] + Arsenite [periplasm]
   Genes: WP_014747936.1

25. L-aspartate transport via ABC system (periplasm), EC 3.6.3.21
   ATP [cytosol] + H2O [cytosol] + L-Aspartate [periplasm] → ADP [cytosol] + L-Aspartate [cytosol] + H+ [cytosol] + Phosphate [cytosol]
   Genes: WP_014746027.1 and WP_014746028.1 and WP_014746029.1 and WP_051045512.1

26. Aspartate transport via proton symport (2 H) (periplasm)
   L-Aspartate [periplasm] + 2 H+ [periplasm] → L-Aspartate [cytosol] + 2 H+ [cytosol]
   Genes: WP_014748125.1

27. Butyrate transport via proton symport, reversible (periplasm)
   Butyrate (n-C4:0) [periplasm] + H+ [periplasm] ⇌ Butyrate (n-C4:0) [cytosol] + H+ [cytosol]
   Genes: WP_014744329.1

28. Butyrate transport via sodium symport (periplasm)
   Butyrate (n-C4:0) [periplasm] + Sodium [periplasm] → Butyrate (n-C4:0) [cytosol] + Sodium [cytosol]
   Genes: WP_014744329.1

29. Benzoate transport in via proton symport (periplasm)
   H+ [periplasm] + Benzoate [periplasm] → H+ [cytosol] + Benzoate [cytosol]
   Genes: WP_014748125.1

30. Calcium transport via ABC system (periplasm), EC 3.6.3.8
   ATP [cytosol] + H2O [cytosol] + Calcium [periplasm] → ADP [cytosol] + Calcium [cytosol] + H+ [cytosol] + Phosphate [cytosol]
   Genes: WP_014746232.1

31. Catechol transport via diffusion   periplasm
   Catechol [periplasm] ⇌ Catechol [cytosol]

32. L-Cysteinylglycine (Cys-Gly) transport via ABC system (periplasm)
   ATP [cytosol] + H2O [cytosol] + Cys-Gly [periplasm] → ADP [cytosol] + Cys-Gly [cytosol] + H+ [cytosol] + Phosphate [cytosol]
   Genes: WP_014746530.1 and WP_014746531.1 and WP_014746532.1 and WP_014746533.1 and WP_014746534.1

33. Choline transport via ABC system (periplasm)
   ATP [cytosol] + H2O [cytosol] + Choline [periplasm] → ADP [cytosol] + Choline [cytosol] + H+ [cytosol] + Phosphate [cytosol]
   Genes: (WP_014743540.1 and WP_014745180.1 and WP_014745182.1 and WP_014745183.1) or (WP_014745180.1 and WP_014745181.1 and WP_014745182.1 and WP_014745183.1)

34. Choline transport via proton symport (periplasm)
   Choline [periplasm] + H+ [periplasm] → Choline [cytosol] + H+ [cytosol]
   Genes: WP_014743634.1

35. CO2 transporter via diffusion (periplasm)
   CO2 [periplasm] ⇌ CO2 [cytosol]
   Genes: none (spontaneous)

36. L-carnitine transport via ABC system (periplasm)
   ATP [cytosol] + H2O [cytosol] + L-Carnitine [periplasm] → ADP [cytosol] + L-Carnitine [cytosol] + H+ [cytosol] + Phosphate [cytosol]
   Genes: K6J18_RS07155 [WP_014744387_1] and WP_014744388.1 and WP_014746468.1

37. L-carnitine outward transport (H+ antiport)
   L-Carnitine [periplasm] + H+ [periplasm] ⇌ L-Carnitine [cytosol] + H+ [cytosol]
   Genes: WP_041607632.1

38. D-carnitine transport via ABC system (periplasm)
   ATP [cytosol] + H2O [cytosol] + D-Carnitine [periplasm] → ADP [cytosol] + D-Carnitine [cytosol] + H+ [cytosol] + Phosphate [cytosol]
   Genes: K6J18_RS07155 [WP_014744387_1] and WP_014744388.1 and WP_014746468.1

39. D-carnitine outward transport (H+ antiport)
   D-Carnitine [periplasm] + H+ [periplasm] ⇌ D-Carnitine [cytosol] + H+ [cytosol]
   Genes: WP_041607632.1

40. Chromate transport via ABC system (periplasm)
   ATP [cytosol] + H2O [cytosol] + Chromate [periplasm] → ADP [cytosol] + H+ [cytosol] + Phosphate [cytosol] + Chromate [cytosol]
   Genes: WP_014743767.1 and WP_014744222.1 and WP_014744224.1 and WP_014745079.1

41. Crotonobetaine transport via ABC system (periplasm)
   ATP [cytosol] + H2O [cytosol] + Crotonobetaine [periplasm] → ADP [cytosol] + Crotonobetaine [cytosol] + H+ [cytosol] + Phosphate [cytosol]
   Genes: K6J18_RS07155 [WP_014744387_1] and WP_014744388.1 and WP_014746468.1

42. Cronobetaine outward transport (H+ antiport)
   Crotonobetaine [periplasm] + H+ [periplasm] ⇌ Crotonobetaine [cytosol] + H+ [cytosol]
   Genes: WP_041607632.1

43. D-alanine transport in via proton symport (periplasm)
   D-Alanine [periplasm] + H+ [periplasm] → D-Alanine [cytosol] + H+ [cytosol]

44. 1-deoxy-d-xyluose transport
   H+ [periplasm] + 1-deoxy-D-xylulose [periplasm] → 1-deoxy-D-xylulose [cytosol] + H+ [cytosol]

45. Ethanesulfonate transport via ABC system (periplasm)
   ATP [cytosol] + H2O [cytosol] + Ethanesulfonate [periplasm] → ADP [cytosol] + Ethanesulfonate [cytosol] + H+ [cytosol] + Phosphate [cytosol]
   Genes: WP_014746246.1 and WP_014747795.1 and WP_041606207.1

46. Ethanol reversible transport via diffusion (periplasm)
   Ethanol [periplasm] ⇌ Ethanol [cytosol]
   Genes: none (spontaneous)

47. Enterochelin transport2 via ABC system periplasm
   ATP [cytosol] + Enterochelin [cytosol] + H2O [cytosol] → ADP [cytosol] + H+ [cytosol] + Phosphate [cytosol] + Enterochelin [periplasm]
   Genes: WP_014744969.1

48. Enterochelin transport (secretion)
   Enterochelin [cytosol] + H+ [periplasm] → H+ [cytosol] + Enterochelin [periplasm]
   Genes: WP_014746865.1

49. Formamide transport
   Formamide [cytosol] ⇌ Formamide [periplasm]

50. Fumarate transport via proton symport (2 H) (periplasm)
   Fumarate [periplasm] + 2 H+ [periplasm] → Fumarate [cytosol] + 2 H+ [cytosol]
   Genes: WP_014748125.1

51. Sn-glycerol-3-phosphocholine transport via ABC system (periplasm)
   ATP [cytosol] + H2O [cytosol] + Sn-Glycero-3-phosphocholine [periplasm] → ADP [cytosol] + Sn-Glycero-3-phosphocholine [cytosol] + H+ [cytosol] + Phosphate [cytosol]
   Genes: WP_014746818.1 and WP_014746819.1 and WP_014746820.1 and WP_014746821.1

52. Sn-glycerol-3-phosphoethanolamine transport via ABC system (periplasm)
   ATP [cytosol] + H2O [cytosol] + Sn-Glycero-3-phosphoethanolamine [periplasm] → ADP [cytosol] + Sn-Glycero-3-phosphoethanolamine [cytosol] + H+ [cytosol] + Phosphate [cytosol]
   Genes: WP_014746818.1 and WP_014746819.1 and WP_014746820.1 and WP_014746821.1

53. Sn-glycerol-3-phosphoglycerol transport via ABC system (periplasm)
   ATP [cytosol] + H2O [cytosol] + Glycerophosphoglycerol [periplasm] → ADP [cytosol] + Glycerophosphoglycerol [cytosol] + H+ [cytosol] + Phosphate [cytosol]
   Genes: WP_014746818.1 and WP_014746819.1 and WP_014746820.1 and WP_014746821.1

54. Sn-glycerol-3-phosphoethanolamine transport via ABC system (periplasm)
   ATP [cytosol] + H2O [cytosol] + Sn-Glycero-3-phospho-1-inositol [periplasm] → ADP [cytosol] + Sn-Glycero-3-phospho-1-inositol [cytosol] + H+ [cytosol] + Phosphate [cytosol]
   Genes: WP_014746818.1 and WP_014746819.1 and WP_014746820.1 and WP_014746821.1

55. Sn-glycerol-3-phosphoserine transport via ABC system (periplasm)
   ATP [cytosol] + H2O [cytosol] + Glycerophosphoserine [periplasm] → ADP [cytosol] + Glycerophosphoserine [cytosol] + H+ [cytosol] + Phosphate [cytosol]
   Genes: WP_014746818.1 and WP_014746819.1 and WP_014746820.1 and WP_014746821.1

56. D-galactose transport via ABC system (periplasm), EC 3.6.3.17
   ATP [cytosol] + H2O [cytosol] + D-Galactose [periplasm] → ADP [cytosol] + D-Galactose [cytosol] + H+ [cytosol] + Phosphate [cytosol]
   Genes: WP_014747325.1 and WP_014747327.1 and ytfQ [WP_014747328_1] and WP_086015177.1

57. D-galactose transport in via proton symport (periplasm)
   D-Galactose [periplasm] + H+ [periplasm] → D-Galactose [cytosol] + H+ [cytosol]
   Genes: WP_051045597.1

58. D-galacturonate transport via proton symport, reversible (periplasm)
   D-Galacturonate [periplasm] + H+ [periplasm] ⇌ D-Galacturonate [cytosol] + H+ [cytosol]
   Genes: WP_014745553.1

59. D-gluconate transport via proton symport, reversible (periplasm)
   D-Gluconate [periplasm] + H+ [periplasm] ⇌ D-Gluconate [cytosol] + H+ [cytosol]

60. D-glucose transport in via proton symport (periplasm)
   D-Glucose [periplasm] + H+ [periplasm] → D-Glucose [cytosol] + H+ [cytosol]
   Genes: WP_051045597.1

61. D-glucuronate transport via proton symport, reversible (periplasm)
   D-Glucuronate [periplasm] + H+ [periplasm] ⇌ D-Glucuronate [cytosol] + H+ [cytosol]
   Genes: WP_014745553.1

62. L-glutamate transport via ABC system (periplasm), EC 3.6.3.21
   ATP [cytosol] + H2O [cytosol] + L-Glutamate [periplasm] → ADP [cytosol] + L-Glutamate [cytosol] + H+ [cytosol] + Phosphate [cytosol]
   Genes: WP_014746027.1 and WP_014746028.1 and WP_014746029.1 and WP_051045512.1

63. Na+/glutamate symport (periplasm)
   L-Glutamate [periplasm] + Sodium [periplasm] → L-Glutamate [cytosol] + Sodium [cytosol]
   Genes: WP_014745671.1

64. Glycine betaine transport via ABC system (periplasm)
   ATP [cytosol] + H2O [cytosol] + Glycine betaine [periplasm] → ADP [cytosol] + Glycine betaine [cytosol] + H+ [cytosol] + Phosphate [cytosol]
   Genes: (WP_014745180.1 and WP_014745181.1) or (WP_014743540.1 and WP_014745180.1 and WP_014745182.1 and WP_014745183.1) or (WP_014745180.1 and WP_014745181.1 and WP_014745182.1 and WP_014745183.1)

65. Glycine betaine transport via proton symport (periplasm)
   Glycine betaine [periplasm] + H+ [periplasm] → Glycine betaine [cytosol] + H+ [cytosol]
   Genes: WP_041607632.1

66. Sn-Glycerol 2-phosphate transport via ABC system (periplasm)
   ATP [cytosol] + H2O [cytosol] + Glycerol 2-phosphate [periplasm] → ADP [cytosol] + Glycerol 2-phosphate [cytosol] + H+ [cytosol] + Phosphate [cytosol]
   Genes: WP_014746818.1 and WP_014746819.1 and WP_014746820.1 and WP_014746821.1

67. Sn-Glycerol 3-phosphate transport via ABC system (periplasm), EC 3.6.3.20
   ATP [cytosol] + H2O [cytosol] + Glycerol 3-phosphate [periplasm] → ADP [cytosol] + Glycerol 3-phosphate [cytosol] + H+ [cytosol] + Phosphate [cytosol]
   Genes: WP_014746818.1 and WP_014746819.1 and WP_014746820.1 and WP_014746821.1

68. Glycolate transport via proton symport, reversible (periplasm)
   Glycolate [periplasm] + H+ [periplasm] ⇌ Glycolate [cytosol] + H+ [cytosol]
   Genes: WP_041607601.1

69. Glycerol transport via channel (periplasm)
   Glycerol [cytosol] ⇌ Glycerol [periplasm]
   Genes: none (spontaneous)

70. Glycine transport in via sodium symport (periplasm)
   Glycine [periplasm] + Sodium [periplasm] → Glycine [cytosol] + Sodium [cytosol]
   Genes: WP_014746661.1

71. H2O transport via diffusion (periplasm)
   H2O [periplasm] ⇌ H2O [cytosol]
   Genes: none (spontaneous)

72. L-histidine transport via ABC system (periplasm), EC 3.6.3.21
   ATP [cytosol] + H2O [cytosol] + L-Histidine [periplasm] → ADP [cytosol] + H+ [cytosol] + L-Histidine [cytosol] + Phosphate [cytosol]
   Genes: (WP_014746378.1 and WP_014752853.1) or (WP_014746027.1 and WP_014746028.1 and WP_014746029.1 and WP_051045512.1) or (WP_014748348.1 and WP_014748349.1 and WP_014748350.1 and WP_014748351.1 and WP_014748360.1)

73. L-histidine reversible transport via proton symport (periplasm)
   H+ [periplasm] + L-Histidine [periplasm] ⇌ H+ [cytosol] + L-Histidine [cytosol]

74. L-homoserineserine efflux via proton symport
   L-Homoserine [cytosol] + H+ [periplasm] → H+ [cytosol] + L-Homoserine [periplasm]
   Genes: WP_014746281.1 or K6J18_RS21660 [WP_014747026_1] or WP_014748429.1

75. ICITt kt
   H+ [periplasm] + Isocitrate [periplasm] ⇌ H+ [cytosol] + Isocitrate [cytosol]
   Genes: WP_014747963.1

76. L-isoleucine transport via ABC system (periplasm)
   ATP [cytosol] + H2O [cytosol] + L-Isoleucine [periplasm] → ADP [cytosol] + H+ [cytosol] + L-Isoleucine [cytosol] + Phosphate [cytosol]
   Genes: (WP_014746027.1 and WP_014746028.1 and WP_014746029.1 and WP_051045512.1) or (WP_014745159.1 and WP_014746608.1 and WP_014748369.1 and K6J18_RS19515 [WP_041606622_1] and WP_041607668.1) or (K6J18_RS07835 [WP_014745560_1] and K6J18_RS07825 [WP_014745562_1] and WP_014745563.1 and K6J18_RS07810 [WP_014745565_1] and WP_014748351.1) or (K6J18_RS07825 [WP_014745562_1] and WP_014745563.1 and WP_014745564.1 and K6J18_RS07810 [WP_014745565_1] and WP_014747374.1) or (K6J18_RS07825 [WP_014745562_1] and WP_014745563.1 and K6J18_RS07810 [WP_014745565_1] and WP_014747479.1 and WP_014748368.1) or (K6J18_RS07825 [WP_014745562_1] and WP_014745563.1 and K6J18_RS07810 [WP_014745565_1] and WP_014748368.1 and WP_041604809.1) or (WP_014745563.1 and K6J18_RS07810 [WP_014745565_1] and WP_014746610.1 and WP_014748368.1 and WP_041604809.1)

77. Isethionate transport via ABC system (periplasm)
   ATP [cytosol] + H2O [cytosol] + Isethionic acid [periplasm] → ADP [cytosol] + H+ [cytosol] + Isethionic acid [cytosol] + Phosphate [cytosol]
   Genes: WP_014746246.1 and WP_014747795.1 and WP_041606207.1

78. KDO(2)-lipid IV A transport via ABC system (periplasm)
   ATP [cytosol] + H2O [cytosol] + KDO(2)-lipid IV(A) [cytosol] → ADP [cytosol] + H+ [cytosol] + Phosphate [cytosol] + KDO(2)-lipid IV(A) [periplasm]
   Genes: WP_014746346.1 or WP_014747198.1

79. Lactose transport via proton aniport (periplasm)
   Lactose [cytosol] + H+ [periplasm] → H+ [cytosol] + Lactose [periplasm]
   Genes: WP_014752943.1

80. L-leucine transport via ABC system (periplasm)
   ATP [cytosol] + H2O [cytosol] + L-Leucine [periplasm] → ADP [cytosol] + H+ [cytosol] + L-Leucine [cytosol] + Phosphate [cytosol]
   Genes: (K6J18_RS07825 [WP_014745562_1] and WP_014745563.1 and K6J18_RS07810 [WP_014745565_1] and WP_014748368.1) or (WP_014746027.1 and WP_014746028.1 and WP_014746029.1 and WP_051045512.1) or (WP_014745159.1 and WP_014746608.1 and WP_014748369.1 and K6J18_RS19515 [WP_041606622_1] and WP_041607668.1) or (K6J18_RS07835 [WP_014745560_1] and K6J18_RS07825 [WP_014745562_1] and WP_014745563.1 and K6J18_RS07810 [WP_014745565_1] and WP_014748351.1) or (K6J18_RS07825 [WP_014745562_1] and WP_014745563.1 and WP_014745564.1 and K6J18_RS07810 [WP_014745565_1] and WP_014747374.1) or (K6J18_RS07825 [WP_014745562_1] and WP_014745563.1 and K6J18_RS07810 [WP_014745565_1] and WP_014747479.1 and WP_014748368.1) or (K6J18_RS07825 [WP_014745562_1] and WP_014745563.1 and K6J18_RS07810 [WP_014745565_1] and WP_014748368.1 and WP_041604809.1) or (WP_014745563.1 and K6J18_RS07810 [WP_014745565_1] and WP_014746610.1 and WP_014748368.1 and WP_041604809.1) or (WP_014748348.1 and WP_014748349.1 and WP_014748350.1 and WP_014748351.1 and WP_014748360.1)

81. L-lactate reversible transport via proton symport (periplasm)
   H+ [periplasm] + L-Lactate [periplasm] ⇌ H+ [cytosol] + L-Lactate [cytosol]
   Genes: WP_041607601.1

82. D-Malate transport via proton symport (2 H) (periplasm)
   2 H+ [periplasm] + D-Malate [periplasm] → 2 H+ [cytosol] + D-Malate [cytosol]
   Genes: WP_014748125.1

83. Malate transport via proton symport (2 H) (periplasm)
   2 H+ [periplasm] + L-Malate [periplasm] → 2 H+ [cytosol] + L-Malate [cytosol]
   Genes: WP_014748125.1

84. Methanol reversible transport via diffusion (periplasm)
   Methanol [periplasm] ⇌ Methanol [cytosol]
   Genes: none (spontaneous)

85. L-methionine transport via ABC system (periplasm)
   ATP [cytosol] + H2O [cytosol] + L-Methionine [periplasm] → ADP [cytosol] + H+ [cytosol] + L-Methionine [cytosol] + Phosphate [cytosol]
   Genes: (WP_014748558.1 and WP_014748559.1) or (WP_014744533.1 and WP_014748558.1 and WP_014748559.1) or (WP_014746027.1 and WP_014746028.1 and WP_014746029.1 and WP_051045512.1)

86. Methanesulfonate transport via ABC system (periplasm)
   ATP [cytosol] + H2O [cytosol] + Methanesulfonate [periplasm] → ADP [cytosol] + H+ [cytosol] + Methanesulfonate [cytosol] + Phosphate [cytosol]
   Genes: WP_014746246.1 and WP_014747795.1 and WP_041606207.1

87. Oxaloacetate transport via proton symport 2 H  periplasm
   2 H+ [periplasm] + Oxaloacetate [periplasm] → 2 H+ [cytosol] + Oxaloacetate [cytosol]
   Genes: WP_014746281.1 or WP_014748125.1

88. Orotate transport via proton symport (2 H) (periplasm)
   2 H+ [periplasm] + Orotate [periplasm] → 2 H+ [cytosol] + Orotate [cytosol]
   Genes: WP_014748125.1

89. Oxalate:Formate antiporter (periplasm)
   Formate [cytosol] + Oxalate [periplasm] ⇌ Oxalate [cytosol] + Formate [periplasm]
   Genes: WP_014748485.1

90. Phosphatidate transport via ABC system (n-C12:0, periplasm)
   ATP [cytosol] + H2O [cytosol] + 1,2-didodecanoyl-sn-glycerol 3-phosphate [cytosol] → ADP [cytosol] + H+ [cytosol] + Phosphate [cytosol] + 1,2-didodecanoyl-sn-glycerol 3-phosphate [periplasm]
   Genes: WP_014746346.1 or WP_014747198.1

91. Phosphatidate transport via ABC system (n-C14:0, periplasm)
   ATP [cytosol] + H2O [cytosol] + 1,2-ditetradecanoyl-sn-glycerol 3-phosphate [cytosol] → ADP [cytosol] + H+ [cytosol] + Phosphate [cytosol] + 1,2-ditetradecanoyl-sn-glycerol 3-phosphate [periplasm]
   Genes: WP_014746346.1 or WP_014747198.1